# Lipid and atherosclerosis - Echinops telfairi (small Madagascar hedgehog)
KEGG pathway etf05417
Organism: Echinops telfairi (small Madagascar hedgehog) (Eukaryotes > Animals > Mammals > other Eutheria)
Derived from the reference map by orthology, which does not show that the pathway is active here.
Class: Human Diseases > Cardiovascular disease

Atherosclerosis is a chronic inflammatory disease marked by a narrowing of the arteries from lipid-rich plaques present within the walls of arterial blood vessels. It represents the root cause of the majority of cardiovascular diseases (CVDs) and their complications, including conditions such as coronary artery disease, myocardial infarction and stroke.  An elevated level of low density lipoprotein (LDL) cholesterol constitutes a major risk factor for genesis of atherosclerosis. LDL can accumulate within the blood vessel wall and undergo modification by oxidation. Oxidized LDL (oxLDL) leads to endothelial dysfunction leading to expression of adhesion molecules and recruitment of monocyte in subendothelial space. The monocytes proliferate, differentiate into macrophages, and take up the lipoproteins, forming cholesterol-engorged "foam cells." With the time, the foam cells die, leaving a 'necrotic core' of crystalline cholesterol and cell debris. Smooth muscle cells proliferate and migrate into the region, laying down a protective cap over the lesion. Lectin-like oxidized low-density lipoprotein receptor-1 (LOX-1), which mediates the recognition and internalization of oxLDL, is involved in all of these events critical in the pathogenesis of atherosclerosis.

Interactions and regulation (reference wiring, genes placed by orthology):
  Key: -> activation, -| inhibition, => induced expression, =| repressed expression, --- binding, -+- dissociation, ..> indirect effect, -/- lost interaction, ... state change.
  101656920 [MMP1]/101657534 [MMP1] -> RHOA
  RHOA -> ROCK2
  ROCK2 -| NOS3 (phosphorylation)
  [Protein]-N(epsilon)-(carboxymethyl)lysine/[Protein]-N(epsilon)-(carboxyethyl)lysine/[Protein]-pyrraline -> OLR1; AGER
  AGER -> Hydrogen peroxide/Superoxide (indirect effect)
  AGER -> the complex of RAC1 + CYBB + 101658151 [CYBA] + NCF1 + NCF2 + NCF4 (indirect effect)
  the complex of RAC1 + CYBB + 101658151 [CYBA] + NCF1 + NCF2 + NCF4 -> Hydrogen peroxide/Superoxide
  Hydrogen peroxide/Superoxide -> SRC (indirect effect)
  SRC -> RAC1; CDC42/101644037 [CDC42]; HRAS group (HRAS, KRAS, NRAS, 101649328 [NRAS])
  SRC -> JAK2 (indirect effect)
  JAK2 -> STAT3 (phosphorylation)
  HRAS group -> MAPK3/MAPK1; MAPK13 group (MAPK13, MAPK14, MAPK11, MAPK12)
  MAPK13 group -> NFKB1/RELA (indirect effect)
  NFKB1/RELA =| NOS3; BCL2
  NFKB1/RELA -> SELE; SELP; ICAM1; VCAM1; 101641002 [CCL2]/101662141 [CCL2]; CXCL8; MMP9 group (MMP9, 101656920 [MMP1], 101657534 [MMP1], 101656613 [MMP3], 101657229 [MMP3]); IL1B; IL6/123522712 [IL6]; TNF
  MAPK3/MAPK1 -> NFKB1/RELA (indirect effect)
  CDC42/101644037 [CDC42] -> MAP2K4/MAP2K7; MAP2K3/MAP2K6
  MAP2K3/MAP2K6 -> MAPK13 group (phosphorylation)
  MAP2K4/MAP2K7 -> MAPK10/MAPK9/MAPK8 (phosphorylation)
  MAPK10/MAPK9/MAPK8 -> FOS/JUN (phosphorylation)
  FOS/JUN => 101641002 [CCL2]/101662141 [CCL2]; ICAM1; CXCL8
  RAC1 -> MAP2K4/MAP2K7; MAP2K3/MAP2K6
  OLR1 -> ROCK2
  OLR1 -> MAPK10/MAPK9/MAPK8; PRKCA; the complex of RAC1 + CYBB + 101658151 [CYBA] + NCF1 + NCF2 + NCF4 (indirect effect)
  PRKCA -> POU2F2/POU2F3/POU2F1 (indirect effect)
  POU2F2/POU2F3/POU2F1 => OLR1; CD40; CD40LG
  POU2F2/POU2F3/POU2F1 =| 101661225 [CYP1A1] group (101661225 [CYP1A1], 101644960 [CYP2J], 101645270 [CYP2J], 101645590 [CYP2J])
  MAPK10/MAPK9/MAPK8 -| SOD2 (indirect effect)
  PIK3CA group (PIK3CA, PIK3CB, PIK3CD, PIK3R1, PIK3R2, 101657368 [PIK3R1_2_3]) -> Phosphatidylinositol-3,4,5-trisphosphate
  Phosphatidylinositol-3,4,5-trisphosphate -> AKT2/AKT1/AKT3
  AKT2/AKT1/AKT3 -> BCL2L1/101659262 [BCL2L1]; BCL2
  AKT2/AKT1/AKT3 -> NOS3 (phosphorylation)
  AKT2/AKT1/AKT3 -| BAX; BAD (phosphorylation)
  HSPD1 group (HSPD1, HSPA1L, HSPA1B, HSPA8, HSPA2, HSPA4, HSP90AB1, HSP90AA1, HSP90B1, 101658382 [groEL], 101660675 [HSPA1_6_8], 101650153 [HSP90A], 101656459 [HSP90B]) -> TLR2
  TLR2 -> the complex of MYD88 + TIRAP
  NCF1 -> Hydrogen peroxide/Superoxide (indirect effect)
  LBP/123522309 [LBP] --- 101652025 [CD14]/101652337 [CD14]
  101652025 [CD14]/101652337 [CD14] -> TLR4
  TLR4 -> the complex of MYD88 + TIRAP; 101651170 [TIRP]
  101651170 [TIRP] -> TICAM1/115873309 [TRIF]
  TICAM1/115873309 [TRIF] -> the complex of TRAF3 + MIB1/MIB2
  the complex of TRAF3 + MIB1/MIB2 -> TANK
  TANK -> the complex of TBK1 + IKBKE
  the complex of TBK1 + IKBKE -> IRF7; IRF3 (phosphorylation)
  IRF7 => IFNB1/101650862 [IFNA]
  IRF3 => IFNB1/101650862 [IFNA]
  LY96 --- TLR4
  MYD88 -> the complex of IRAK1 + TRAF6 + IRAK4
  TRAF6 -> the complex of MAP3K7 + TAB1 + TAB2
  MAP3K7 -> CHUK/IKBKB/IKBKG; MAP2K3/MAP2K6; MAP2K4/MAP2K7 (phosphorylation)
  CHUK/IKBKB/IKBKG phosphorylates NFKBIA
  NFKB1/RELA => SELE; SELP; ICAM1; VCAM1; 101641002 [CCL2]/101662141 [CCL2]; CXCL8; MMP9 group; IL1B; IL6/123522712 [IL6]; TNF
  CD36 --- LYN
  LYN -> PTK2; VAV3/VAV1/VAV2
  VAV3/VAV1/VAV2 -> RAC1
  RAC1 -> the complex of CYBB + 101658151 [CYBA] + NCF1 + NCF2 + NCF4
  the complex of PPARG + RXRA/RXRB/RXRG => CD36; PPARG
  TLR2/TLR4/TLR6 -> the complex of MYD88 + TIRAP
  TLR2/TLR4/TLR6 -> MAPK3/MAPK1 (indirect effect)
  MAPK3/MAPK1 -> RAP1A group (RAP1A, RAP1B, 101664314 [RAP1B], 101641765 [RAP1B]) (indirect effect)
  RAP1A group -> RAC1
  OLR1 -> the complex of CYBB + 101658151 [CYBA] + NCF1 + NCF2 + NCF4 (indirect effect)
  101658151 [CYBA] -> Hydrogen peroxide/Superoxide
  Hydrogen peroxide/Superoxide -> NFKB1/RELA (indirect effect)
  NFKB1/RELA => CCL5; 101645851 [CCL3]; 101648039 [CXCL1_2_3]/101647727 [CXCL1_2_3]; IL12A/IL12B; NLRP3; IL18; OLR1
  MYD88 -> the complex of IRAK1 + TRAF6 + IRAK4
  Calcium cation -> CAMK2G group (CAMK2G, CAMK2D, CAMK2A, CAMK2B)
  CAMK2G group -> Hydrogen peroxide (indirect effect)
  TRAF6 -> the complex of MAP3K7 + TAB1 + TAB2
  the complex of MAP3K7 + TAB1 + TAB2 -> CHUK/IKBKB/IKBKG (phosphorylation)
  NFKBIA -+- NFKB1/RELA
  HSPA5 -| ATF6; EIF2AK3; ERN1
  ERN1 -> TRAF2
  TRAF2 -> MAP3K7; MAP3K5; XBP1
  MAP3K5 -> MAPK10/MAPK9/MAPK8 (phosphorylation)
  MAP3K7 -> NFKB1/RELA (indirect effect)
  EIF2AK3 -> EIF2S1
  EIF2S1 -> ATF4
  ATF4 => DDIT3
  DDIT3 => ERO1A
  ERO1A -> ITPR1 (indirect effect)
  NLRP3 --- 101660779 [PYCARD]
  101660779 [PYCARD] --- 101653570 [CASP1]
  101653570 [CASP1] -> 101653570 [CASP1]
  101653570 [CASP1] -> IL1B; IL18
  VLDLR -> PIK3CA group
  Phosphatidylinositol-3,4,5-trisphosphate -> PDPK1; PLCB3 group (PLCB3, PLCB1, PLCB4, PLCG1, 101650582 [PLCB])
  PLCB3 group -> D-myo-Inositol 1,4,5-trisphosphate
  PDPK1 -> AKT2/AKT1/AKT3
  AKT2/AKT1/AKT3 -| GSK3B (phosphorylation)
  GSK3B -| NFATC1/NFATC2/NFATC3 (phosphorylation)
  Calcium cation --- CALML6 group (CALML6, CALM3, CALML3, CALML5, CALM1, CALML4, CALM2, 115871000 [CALM], 101651650 [CALM], 101638094 [CALM])
  CALML6 group -> PPP3CA group (PPP3CA, PPP3CB, PPP3CC, PPP3R1, PPP3R2)
  PPP3CA group -> NFATC1/NFATC2/NFATC3 (dephosphorylation)
  TNF -> TNFRSF1A
  TNFRSF1A -> CASP8 (indirect effect)
  CASP8 -> BID; CASP3; CASP7
  OLR1 -| BCL2 (indirect effect)
  OLR1 => BAX (indirect effect)
  BCL2 -| BAX
  101661288 [CYC]/101650600 [CYC] -> CASP9
  101661288 [CYC]/101650600 [CYC] --- APAF1
  CASP9 -> CASP3; CASP7

Genes:
  APOB (101640837): apolipoprotein B-100 [K14462]
  APOA4 (101661860): apolipoprotein A-IV [K08760]
  APOA1 (101640718): apolipoprotein A-I [K08757]
  LDLR (101646129): low-density lipoprotein receptor [K12473]
  OLR1 (101644753): oxidized low-density lipoprotein receptor 1 [K08763]
  101656920: interstitial collagenase [K01388; EC 3.4.24.7]
  101657534: interstitial collagenase-like [K01388; EC 3.4.24.7]
  RHOA (101662299): transforming protein RhoA [K04513]
  ROCK2 (101646611): rho-associated protein kinase 2 isoform X1 [K17388; EC 2.7.11.39]
  NOS3 (101644765): nitric oxide synthase, endothelial [K13242; EC 1.14.13.39]
  PIK3CA (101641853): phosphatidylinositol 4,5-bisphosphate 3-kinase catalytic subunit alpha isoform [K00922; EC 2.7.1.153]
  PIK3CB (101654217): phosphatidylinositol 4,5-bisphosphate 3-kinase catalytic subunit beta isoform [K00922; EC 2.7.1.153]
  PIK3CD (101640675): phosphatidylinositol 4,5-bisphosphate 3-kinase catalytic subunit delta isoform [K00922; EC 2.7.1.153]
  PIK3R1 (101655654): phosphatidylinositol 3-kinase regulatory subunit alpha isoform X1 [K02649]
  PIK3R2 (101659995): phosphatidylinositol 3-kinase regulatory subunit beta [K02649]
  101657368: phosphoinositide-3-kinase regulatory subunit alpha/beta/delta [K02649]
  AKT2 (101643102): RAC-beta serine/threonine-protein kinase [K04456; EC 2.7.11.1]
  AKT1 (101649881): RAC-alpha serine/threonine-protein kinase [K04456; EC 2.7.11.1]
  AKT3 (101655315): RAC-gamma serine/threonine-protein kinase isoform X1 [K04456; EC 2.7.11.1]
  BAX (101646711): apoptosis regulator BAX [K02159]
  BAD (101658729): bcl2-associated agonist of cell death [K02158]
  BCL2L1 (101644838): bcl-2-like protein 1 isoform X1 [K04570]
  101659262: bcl-2-like protein 1 [K04570]
  BCL2 (101659722): apoptosis regulator Bcl-2 [K02161]
  MAPK10 (101654493): mitogen-activated protein kinase 10 isoform X1 [K04440; EC 2.7.11.24]
  MAPK9 (101653598): mitogen-activated protein kinase 9 isoform X1 [K04440; EC 2.7.11.24]
  MAPK8 (101645489): mitogen-activated protein kinase 8 isoform X1 [K04440; EC 2.7.11.24]
  SOD2 (101657497): superoxide dismutase [Mn], mitochondrial [K04564; EC 1.15.1.1]
  PRKCA (101638289): protein kinase C alpha type [K02677; EC 2.7.11.13]
  POU2F2 (101652544): POU domain, class 2, transcription factor 2 [K09364]
  POU2F3 (101648095): POU domain, class 2, transcription factor 3 [K09364]
  POU2F1 (101657008): POU domain, class 2, transcription factor 1 isoform X1 [K09364]
  CD40 (123522305): tumor necrosis factor receptor superfamily member 5 [K03160]
  CD40LG (101653603): CD40 ligand [K03161]
  101661225: cytochrome P450 1A1 [K07408; EC 1.14.14.1]
  101644960: cytochrome P450 2J2-like [K07418; EC 1.14.14.1, 1.14.14.73, 1.14.14.74, 1.14.14.75]
  101645270: cytochrome P450 2J2-like [K07418; EC 1.14.14.1, 1.14.14.73, 1.14.14.74, 1.14.14.75]
  101645590: cytochrome P450 2J2-like [K07418; EC 1.14.14.1, 1.14.14.73, 1.14.14.74, 1.14.14.75]
  AGER (101646399): advanced glycosylation end product-specific receptor [K19722]
  CYBB (101640739): cytochrome b-245 heavy chain [K21421; EC 1.-.-.-]
  NCF1 (101654504): LOW QUALITY PROTEIN: neutrophil cytosol factor 1 [K08011]
  101658151: cytochrome b-245 light chain [K08009]
  NCF2 (101649411): neutrophil cytosol factor 2 [K08010]
  NCF4 (101657587): LOW QUALITY PROTEIN: neutrophil cytosol factor 4 [K08012]
  RAC1 (101644576): ras-related C3 botulinum toxin substrate 1 [K04392]
  SRC (101640115): proto-oncogene tyrosine-protein kinase Src isoform X1 [K05704; EC 2.7.10.2]
  JAK2 (101659376): tyrosine-protein kinase JAK2 isoform X1 [K04447; EC 2.7.10.2]
  STAT3 (101656698): signal transducer and activator of transcription 3 isoform X2 [K04692]
  101644037: cell division control protein 42 homolog [K04393]
  CDC42 (101647533): cell division control protein 42 homolog [K04393]
  MAP2K4 (101647011): dual specificity mitogen-activated protein kinase kinase 4 isoform X1 [K04430; EC 2.7.12.2]
  MAP2K7 (101663385): dual specificity mitogen-activated protein kinase kinase 7 isoform X1 [K04431; EC 2.7.12.2]
  FOS (101656124): proto-oncogene c-Fos [K04379]
  JUN (101656959): transcription factor AP-1 [K04448]
  101641002: C-C motif chemokine 2 [K14624]
  101662141: C-C motif chemokine 2 [K14624]
  ICAM1 (101651441): intercellular adhesion molecule 1 [K06490]
  CXCL8 (101664548): interleukin-8 [K10030]
  MAP2K3 (101639675): dual specificity mitogen-activated protein kinase kinase 3 isoform X1 [K04432; EC 2.7.12.2]
  MAP2K6 (101643832): dual specificity mitogen-activated protein kinase kinase 6 isoform X2 [K04433; EC 2.7.12.2]
  MAPK13 (101657745): mitogen-activated protein kinase 13 [K04441; EC 2.7.11.24]
  MAPK14 (101656204): mitogen-activated protein kinase 14 isoform X1 [K04441; EC 2.7.11.24]
  MAPK11 (101653430): mitogen-activated protein kinase 11 [K04441; EC 2.7.11.24]
  MAPK12 (101653940): mitogen-activated protein kinase 12 isoform X1 [K04441; EC 2.7.11.24]
  HRAS (101663997): GTPase HRas isoform X1 [K02833]
  KRAS (101639926): GTPase KRas isoform X3 [K07827]
  101649328: GTPase NRas-like [K07828]
  NRAS (101653520): GTPase NRas [K07828]
  MAPK3 (101648971): mitogen-activated protein kinase 3 [K04371; EC 2.7.11.24]
  MAPK1 (101661786): mitogen-activated protein kinase 1 [K04371; EC 2.7.11.24]
  RELA (101663870): transcription factor p65 [K04735]
  NFKB1 (101662652): nuclear factor NF-kappa-B p105 subunit isoform X1 [K02580]
  SELE (101647112): E-selectin [K06494]
  SELP (101648367): P-selectin [K06496]
  VCAM1 (101651428): vascular cell adhesion protein 1 [K06527]
  101656613: stromelysin-1 [K01394; EC 3.4.24.17]
  101657229: stromelysin-2 [K01394; EC 3.4.24.17]
  MMP9 (101662935): matrix metalloproteinase-9 [K01403; EC 3.4.24.35]
  IL1B (101639333): interleukin-1 beta [K04519]
  123522712: interleukin 6 [K05405]
  IL6 (101644240): interleukin-6 [K05405]
  TNF (101654642): tumor necrosis factor [K03156]
  HSPD1 (101657295): 60 kDa heat shock protein, mitochondrial [K04077; EC 5.6.1.7]
  101658382: LOW QUALITY PROTEIN: 60 kDa heat shock protein, mitochondrial-like [K04077; EC 5.6.1.7]
  101660675: LOW QUALITY PROTEIN: heat shock cognate 71 kDa protein-like [K03283]
  HSPA1L (101659653): heat shock 70 kDa protein 1-like [K03283]
  HSPA1B (101660593): heat shock 70 kDa protein 1B [K03283]
  HSPA8 (101639818): heat shock cognate 71 kDa protein [K03283]
  HSPA2 (101644845): heat shock-related 70 kDa protein 2 [K26598]
  HSPA4 (101662815): heat shock 70 kDa protein 4 [K09489]
  HSP90AB1 (101649746): heat shock protein HSP 90-beta [K04079]
  101650153: LOW QUALITY PROTEIN: heat shock protein HSP 90-beta-like [K04079]
  HSP90AA1 (101639274): heat shock protein HSP 90-alpha [K04079]
  101656459: LOW QUALITY PROTEIN: endoplasmin-like [K09487]
  HSP90B1 (101642841): endoplasmin [K09487]
  TLR2 (101643417): toll-like receptor 2 isoform X1 [K10159]
  123522309: lipopolysaccharide-binding protein-like [K05399]
  LBP (101647583): lipopolysaccharide-binding protein [K05399]
  101652025: monocyte differentiation antigen CD14-like [K04391]
  101652337: monocyte differentiation antigen CD14-like [K04391]
  LY96 (101645681): lymphocyte antigen 96 [K05400]
  TLR4 (101660600): toll-like receptor 4 [K10160]
  TIRAP (101642196): toll/interleukin-1 receptor domain-containing adapter protein isoform X1 [K05403]
  MYD88 (101644448): myeloid differentiation primary response protein MyD88 [K04729]
  IRAK4 (101643108): interleukin-1 receptor-associated kinase 4 isoform X2 [K04733; EC 2.7.11.1]
  IRAK1 (101652271): interleukin-1 receptor-associated kinase 1 [K04730; EC 2.7.11.1]
  TRAF6 (101658809): TNF receptor-associated factor 6 [K03175; EC 2.3.2.27]
  TAB1 (101649684): TGF-beta-activated kinase 1 and MAP3K7-binding protein 1 [K04403]
  TAB2 (101642439): TGF-beta-activated kinase 1 and MAP3K7-binding protein 2 [K04404]
  MAP3K7 (101647452): mitogen-activated protein kinase kinase kinase 7 isoform X1 [K04427; EC 2.7.11.25]
  CHUK (101649582): inhibitor of nuclear factor kappa-B kinase subunit alpha [K04467; EC 2.7.11.10]
  IKBKB (101657011): inhibitor of nuclear factor kappa-B kinase subunit beta [K07209; EC 2.7.11.10]
  IKBKG (101648136): NF-kappa-B essential modulator isoform X1 [K07210]
  NFKBIA (101656238): NF-kappa-B inhibitor alpha [K04734]
  101651170: TIR domain-containing adapter molecule 2 [K05409]
  TICAM1 (101649346): TIR domain-containing adapter molecule 1 [K05842]
  115873309: toll-like receptor adapter molecule 1 [K05842]
  TRAF3 (101663779): TNF receptor-associated factor 3 isoform X1 [K03174]
  MIB1 (101644883): E3 ubiquitin-protein ligase MIB1 [K10645; EC 2.3.2.27]
  MIB2 (101652197): E3 ubiquitin-protein ligase MIB2 isoform X1 [K10645; EC 2.3.2.27]
  TANK (101651972): TRAF family member-associated NF-kappa-B activator [K12650]
  IKBKE (101647812): inhibitor of nuclear factor kappa-B kinase subunit epsilon isoform X1 [K07211; EC 2.7.11.10]
  TBK1 (101649686): serine/threonine-protein kinase TBK1 [K05410; EC 2.7.11.10]
  IRF7 (101647709): interferon regulatory factor 7 [K09447]
  IRF3 (101651495): interferon regulatory factor 3 isoform X1 [K05411]
  101650862: interferon alpha [K05414]
  IFNB1 (101650550): interferon beta [K05415]
  CD36 (101659291): platelet glycoprotein 4 [K06259]
  PPARG (101656886): peroxisome proliferator-activated receptor gamma isoform X3 [K08530]
  RXRA (101655182): retinoic acid receptor RXR-alpha [K08524]
  RXRB (101641553): retinoic acid receptor RXR-beta [K08525]
  RXRG (101661320): retinoic acid receptor RXR-gamma isoform X1 [K08526]
  LYN (101662820): tyrosine-protein kinase Lyn isoform X1 [K05854; EC 2.7.10.2]
  PTK2 (101647889): focal adhesion kinase 1 isoform X12 [K05725; EC 2.7.10.2]
  VAV3 (101638863): guanine nucleotide exchange factor VAV3 [K05730]
  VAV1 (101639268): proto-oncogene vav [K05730]
  VAV2 (101656425): guanine nucleotide exchange factor VAV2 [K05730]
  TLR6 (101664124): toll-like receptor 6 [K10169]
  RAP1A (101661777): ras-related protein Rap-1A [K04353]
  RAP1B (101659498): ras-related protein Rap-1b [K07836]
  101664314: ras-related protein Rap-1b-like [K07836]
  101641765: ras-related protein Rap-1b [K07836]
  CCL5 (101645531): C-C motif chemokine 5 [K12499]
  101645851: C-C motif chemokine 3 [K05408]
  101648039: C-X-C motif chemokine 1/2/3 [K05505]
  101647727: C-X-C motif chemokine 1/2/3 [K05505]
  IL12A (101641618): interleukin-12 subunit alpha [K05406]
  IL12B (101650484): interleukin-12 subunit beta [K05425]
  NLRP3 (101662492): NACHT, LRR and PYD domains-containing protein 3 [K12800]
  IL18 (105978242): interleukin-18 [K05482]
  HSPA5 (101655317): endoplasmic reticulum chaperone BiP [K09490; EC 5.6.1.10]
  ATF6 (101659622): cyclic AMP-dependent transcription factor ATF-6 alpha isoform X1 [K09054]
  DDIT3 (101652164): DNA damage-inducible transcript 3 protein [K04452]
  ERO1A (101647173): ERO1-like protein alpha [K10950; EC 1.8.4.-]
  ITPR1 (101654141): inositol 1,4,5-trisphosphate receptor type 1 [K04958]
  CAMK2G (101644337): calcium/calmodulin-dependent protein kinase type II subunit gamma [K04515; EC 2.7.11.17]
  CAMK2D (101651457): calcium/calmodulin-dependent protein kinase type II subunit delta isoform X3 [K04515; EC 2.7.11.17]
  CAMK2A (101664486): calcium/calmodulin-dependent protein kinase type II subunit alpha isoform X1 [K04515; EC 2.7.11.17]
  CAMK2B (101638605): calcium/calmodulin-dependent protein kinase type II subunit beta isoform X1 [K04515; EC 2.7.11.17]
  EIF2AK3 (101641434): eukaryotic translation initiation factor 2-alpha kinase 3 [K08860; EC 2.7.11.1]
  EIF2S1 (101639489): eukaryotic translation initiation factor 2 subunit 1 [K03237]
  ATF4 (101650311): cyclic AMP-dependent transcription factor ATF-4 [K04374]
  ERN1 (101660158): serine/threonine-protein kinase/endoribonuclease IRE1 [K08852; EC 2.7.11.1, 3.1.26.-]
  TRAF2 (101643556): TNF receptor-associated factor 2 [K03173; EC 2.3.2.27]
  MAP3K5 (101645193): mitogen-activated protein kinase kinase kinase 5 [K04426; EC 2.7.11.25]
  XBP1 (101654999): LOW QUALITY PROTEIN: X-box-binding protein 1 [K09027]
  ABCA1 (101643958): phospholipid-transporting ATPase ABCA1 [K05641]
  ABCG1 (101650589): ATP-binding cassette sub-family G member 1 isoform X1 [K05679]
  NFE2L2 (101660660): nuclear factor erythroid 2-related factor 2 isoform X2 [K05638]
  101660779: apoptosis-associated speck-like protein containing a CARD [K12799]
  101653570: caspase-1 [K01370; EC 3.4.22.36]
  VLDLR (101663976): very low-density lipoprotein receptor isoform X1 [K20053]
  PDPK1 (101661509): 3-phosphoinositide-dependent protein kinase 1 [K06276; EC 2.7.11.1]
  GSK3B (101657537): glycogen synthase kinase-3 beta isoform X1 [K03083; EC 2.7.11.26]
  NFATC1 (101641174): nuclear factor of activated T-cells, cytoplasmic 1 isoform X1 [K04446]
  NFATC2 (101639478): nuclear factor of activated T-cells, cytoplasmic 2 [K17332]
  NFATC3 (101664022): nuclear factor of activated T-cells, cytoplasmic 3 [K17333]
  PLCB3 (101651304): 1-phosphatidylinositol 4,5-bisphosphate phosphodiesterase beta-3 isoform X1 [K05858; EC 3.1.4.11]
  101650582: 1-phosphatidylinositol 4,5-bisphosphate phosphodiesterase beta-2 [K05858; EC 3.1.4.11]
  PLCB1 (101647679): 1-phosphatidylinositol 4,5-bisphosphate phosphodiesterase beta-1 [K05858; EC 3.1.4.11]
  PLCB4 (101656854): 1-phosphatidylinositol 4,5-bisphosphate phosphodiesterase beta-4 isoform X3 [K05858; EC 3.1.4.11]
  PLCG1 (101651012): 1-phosphatidylinositol 4,5-bisphosphate phosphodiesterase gamma-1 [K01116; EC 3.1.4.11]
  115871000: calmodulin-A-like [K02183]
  101651650: neo-calmodulin-like [K02183]
  CALML6 (101662569): calmodulin-like protein 6 [K02183]
  CALM3 (101656820): calmodulin-3 [K02183]
  101638094: calmodulin-alpha-like [K02183]
  CALML3 (101650375): calmodulin-like protein 3 [K02183]
  CALML5 (101662916): calmodulin-like protein 5 [K02183]
  CALM1 (101654870): calmodulin-1 [K02183]
  CALML4 (101649322): calmodulin-like protein 4 isoform X1 [K02183]
  CALM2 (101643468): calmodulin-2 [K02183]
  PPP3CA (101639952): serine/threonine-protein phosphatase 2B catalytic subunit alpha isoform [K04348; EC 3.1.3.16]
  PPP3CB (101642124): serine/threonine-protein phosphatase 2B catalytic subunit beta isoform isoform X4 [K04348; EC 3.1.3.16]
  PPP3CC (101638696): serine/threonine-protein phosphatase 2B catalytic subunit gamma isoform isoform X1 [K04348; EC 3.1.3.16]
  PPP3R1 (101660901): calcineurin subunit B type 1 [K06268]
  PPP3R2 (101647023): calcineurin subunit B type 2 [K06268]
  TNFSF10 (101655233): tumor necrosis factor ligand superfamily member 10 [K04721]
  TNFRSF1A (101657422): tumor necrosis factor receptor superfamily member 1A [K03158]
  CASP8 (101638051): caspase-8 [K04398; EC 3.4.22.61]
  BID (101659226): BH3-interacting domain death agonist [K04726]
  101661288: cytochrome c [K08738]
  101650600: cytochrome c [K08738]
  APAF1 (101656765): apoptotic protease-activating factor 1 [K02084]
  CASP9 (101659735): caspase-9 [K04399; EC 3.4.22.62]
  CASP3 (101643856): caspase-3 isoform X1 [K02187; EC 3.4.22.56]
  CASP7 (101657187): caspase-7 [K04397; EC 3.4.22.60]
  101647784: LOW QUALITY PROTEIN: cellular tumor antigen p53-like [K04451]
  TP53 (101656530): cellular tumor antigen p53 [K04451]

Compounds on the reference map, across all species:
Hydrogen peroxide; Calcium cation; Cholesterol; Lipopolysaccharide; Triacylglycerol; Superoxide; Phospholipid; D-myo-Inositol 1,4,5-trisphosphate; Cholesterol ester; Phosphatidylinositol-3,4,5-trisphosphate; [Protein]-N(epsilon)-(carboxymethyl)lysine; [Protein]-N(epsilon)-(carboxyethyl)lysine; [Protein]-pyrraline; [Protein]-pentosidine

Related pathways:
  Calcium signaling pathway; p53 signaling pathway; Protein processing in endoplasmic reticulum; PI3K-Akt signaling pathway; Apoptosis; Toll-like receptor signaling pathway; NOD-like receptor signaling pathway; TNF signaling pathway; Leukocyte transendothelial migration; Fat digestion and absorption; Cholesterol metabolism; Fluid shear stress and atherosclerosis
